Organism: Vallicoccus soli. Proteins placed by automatic annotation (unreviewed entries).

Sub-pathway: CoA from (R)-pantothenate
Step 1 of 5: pantothenate kinase (EC 2.7.1.33). Genes: coaX (D5H78_10880, A0A3A3YZ07), coaA (D5H78_02340, A0A3A3Z9S2)
  (R)-pantothenate + ATP = (R)-4'-phosphopantothenate + ADP + H(+) [RHEA:16373]
Step 3 of 5: phosphopantothenoylcysteine decarboxylase (EC 4.1.1.36); phosphopantothenate--cysteine ligase (CTP) (EC 6.3.2.5). Genes: coaBC (D5H78_05590, A0A3A3Z0G7)
  N-[(R)-4-phosphopantothenoyl]-L-cysteine + H(+) = (R)-4'-phosphopantetheine + CO2 [RHEA:16793]
  (R)-4'-phosphopantothenate + L-cysteine + CTP = N-[(R)-4-phosphopantothenoyl]-L-cysteine + CMP + diphosphate + H(+) [RHEA:19397]
Step 4 of 5: pantetheine-phosphate adenylyltransferase (EC 2.7.7.3). Genes: coaD (D5H78_04965, A0A3A3Z4B6)
  (R)-4'-phosphopantetheine + ATP + H(+) = 3'-dephospho-CoA + diphosphate [RHEA:19801]
Step 5 of 5: dephospho-CoA kinase (EC 2.7.1.24). Genes: coaE (D5H78_15480, A0A3A3YU11)
  3'-dephospho-CoA + ATP = ADP + CoA + H(+) [RHEA:18245]

Pathway: coenzyme A biosynthesis (cofactor biosynthesis) in Vallicoccus soli.
